Organism: Vineibacter terrae. Proteins placed by automatic annotation (unreviewed entries).

Sub-pathway: (S)-tetrahydrodipicolinate from L-aspartate
Step 1 of 4: aspartate kinase (EC 2.7.2.4). Genes: FHP25_10195 (A0A5C8PQD3)
  L-aspartate + ATP = 4-phospho-L-aspartate + ADP [RHEA:23776]
Step 2 of 4: aspartate-semialdehyde dehydrogenase (EC 1.2.1.11). Genes: asd (FHP25_39945, A0A5C8P7A6), asd (FHP25_37630, A0A5C8P7M4)
  L-aspartate 4-semialdehyde + phosphate + NADP(+) = 4-phospho-L-aspartate + NADPH + H(+) [RHEA:24284]
Step 3 of 4: 4-hydroxy-tetrahydrodipicolinate synthase (EC 4.3.3.7). Genes: dapA (FHP25_38160, A0A5C8P7K4), dapA (FHP25_34875, A0A5C8PAF9), dapA (FHP25_02630, A0A5C8PUF1)
  L-aspartate 4-semialdehyde + pyruvate = (2S,4S)-4-hydroxy-2,3,4,5-tetrahydrodipicolinate + H2O + H(+) [RHEA:34171]
Step 4 of 4: 4-hydroxy-tetrahydrodipicolinate reductase (EC 1.17.1.8). Genes: dapB (FHP25_22770, A0A5C8PH99)
  (S)-2,3,4,5-tetrahydrodipicolinate + NADP(+) + H2O = (2S,4S)-4-hydroxy-2,3,4,5-tetrahydrodipicolinate + NADPH + H(+) [RHEA:35331]
  (S)-2,3,4,5-tetrahydrodipicolinate + NAD(+) + H2O = (2S,4S)-4-hydroxy-2,3,4,5-tetrahydrodipicolinate + NADH + H(+) [RHEA:35323]

Sub-pathway: LL-2,6-diaminopimelate from (S)-tetrahydrodipicolinate (succinylase route)
Step 1 of 3: 2,3,4,5-tetrahydropyridine-2,6-dicarboxylate N-succinyltransferase (EC 2.3.1.117). Genes: dapD (FHP25_37710, A0A5C8P8F7)
  (S)-2,3,4,5-tetrahydrodipicolinate + succinyl-CoA + H2O = (S)-2-succinylamino-6-oxoheptanedioate + CoA [RHEA:17325]
Step 3 of 3: succinyl-diaminopimelate desuccinylase (EC 3.5.1.18). Genes: dapE (FHP25_37715, A0A5C8P887)
  N-succinyl-(2S,6S)-2,6-diaminopimelate + H2O = (2S,6S)-2,6-diaminopimelate + succinate [RHEA:22608]

Sub-pathway: DL-2,6-diaminopimelate from LL-2,6-diaminopimelate
Step 1 of 1: diaminopimelate epimerase (EC 5.1.1.7). Genes: dapF (FHP25_01860, A0A5C8PVL9)
  (2S,6S)-2,6-diaminopimelate = meso-2,6-diaminopimelate [RHEA:15393]

Sub-pathway: L-lysine from DL-2,6-diaminopimelate
Step 1 of 1: diaminopimelate decarboxylase (EC 4.1.1.20). Genes: lysA (FHP25_30585, A0A5C8PBY6)
  meso-2,6-diaminopimelate + H(+) = L-lysine + CO2 [RHEA:15101]

Pathway: L-lysine biosynthesis via DAP pathway (amino-acid biosynthesis) in Vineibacter terrae.
